Organism: Brassica oleracea
Source: MapMan bin assignment (PLAZA 5.0)

Genes assigned to this bin (1):
- BolC6t37738H

MapMan bin: Lipid metabolism > glycerolipid biosynthesis > phosphatidylglycerol > phosphatidylglycerophosphate phosphatase (PGPP)
Identifier: 5.2.7.3
Parent bin: Lipid metabolism > glycerolipid biosynthesis > phosphatidylglycerol
